Glycolysis in Candidatus Termititenax persephonae

Class: Carbohydrate degradation. Proteins placed by automatic annotation (unreviewed entries).

Sub-pathway: D-glyceraldehyde 3-phosphate and glycerone phosphate from D-glucose
Step 3 of 4: diphosphate--fructose-6-phosphate 1-phosphotransferase (EC 2.7.1.90). Genes: pfp (NO2_1158, A0A388THK0)
  beta-D-fructose 6-phosphate + diphosphate = beta-D-fructose 1,6-bisphosphate + phosphate + H(+) [RHEA:13613]
Step 3 of 4: 6-phosphofructokinase (EC 2.7.1.11). Genes: pfkA (NO2_0554, A0A388TFW5)
  beta-D-fructose 6-phosphate + ATP = beta-D-fructose 1,6-bisphosphate + ADP + H(+) [RHEA:16109]

Sub-pathway: D-glyceraldehyde 3-phosphate from glycerone phosphate
Step 1 of 1: triose-phosphate isomerase (EC 5.3.1.1). Genes: tpiA (NO2_1156, A0A388TJJ9)
  D-glyceraldehyde 3-phosphate = dihydroxyacetone phosphate [RHEA:18585]

Sub-pathway: pyruvate from D-glyceraldehyde 3-phosphate
Step 2 of 5: phosphoglycerate kinase (EC 2.7.2.3). Genes: pgk (NO2_0780, A0A388TGG4)
  (2R)-3-phosphoglycerate + ATP = (2R)-3-phospho-glyceroyl phosphate + ADP [RHEA:14801]
Step 3 of 5: phosphoglycerate mutase (2,3-diphosphoglycerate-dependent) (EC 5.4.2.11); phosphoglycerate mutase (2,3-diphosphoglycerate-independent) (EC 5.4.2.12). Genes: gpmI (NO2_1517, A0A388TJ74)
  (2R)-2-phosphoglycerate = (2R)-3-phosphoglycerate [RHEA:15901]
Step 4 of 5: phosphopyruvate hydratase (EC 4.2.1.11). Genes: eno (NO2_0866, A0A388TIS3)
  (2R)-2-phosphoglycerate = phosphoenolpyruvate + H2O [RHEA:10164]
Step 5 of 5: pyruvate kinase (EC 2.7.1.40). Genes: pyk (NO2_1262, A0A388TIV9)
  pyruvate + ATP = phosphoenolpyruvate + ADP + H(+) [RHEA:18157]
